Pathway: O-Antigen nucleotide sugar biosynthesis - Homarus americanus (American lobster)
KEGG pathway hame00541
Organism: Homarus americanus (American lobster) (Eukaryotes > Animals > other Arthropods > Crustaceans)
Derived from the reference map by orthology, which does not show that the pathway is active here.
Class: Metabolism > Glycan biosynthesis and metabolism

## GDP-L-Fuc biosynthesis, GDP-Man => GDP-L-Fuc (module M01016, complete in this genome)
1. GDP-mannose => GDP-4-dehydro-6-deoxy-D-mannose. GDP-mannose <=> GDP-4-dehydro-6-deoxy-D-mannose + H2O (R00888, EC 4.2.1.47). Catalysed by GDPmannose 4,6-dehydratase: Gmd (121856084).
2. GDP-4-dehydro-6-deoxy-D-mannose => GDP-L-fucose. GDP-L-fucose + NADP+ <=> GDP-4-dehydro-6-deoxy-D-mannose + NADPH + H+ (R05692, EC 1.1.1.271). Catalysed by GDP-L-fucose synthase: 121859306.

## Further reactions
- UDP-glucose => UDP-glucuronate. UDP-glucose + H2O + 2 NAD+ <=> UDP-glucuronate + 2 NADH + 2 H+ (R00286, EC 1.1.1.22). Catalysed by UDPglucose 6-dehydrogenase: sgl (121876388).
- N-Acetyl-D-mannosamine 6-phosphate <=> N-Acetylneuraminate 9-phosphate. N-Acetylneuraminate 9-phosphate + Orthophosphate <=> N-Acetyl-D-mannosamine 6-phosphate + Phosphoenolpyruvate + H2O (R04435, EC 2.5.1.56, 2.5.1.57). Catalysed by sialic acid synthase: NANS (121873235).
- N-Acetylneuraminate <=> CMP-N-acetylneuraminate. CTP + N-Acetylneuraminate <=> Diphosphate + CMP-N-acetylneuraminate (R01117, EC 2.7.7.43). Catalysed by N-acylneuraminate/3-deoxy-D-glycero-D-galacto-nononate cytidylyltransferase: Csas (121855760).
- D-Mannose 6-phosphate => 3-Deoxy-D-glycero-D-galacto-non-2-ulopyranosonate 9-phosphate. Phosphoenolpyruvate + D-Mannose 6-phosphate + H2O <=> 3-Deoxy-D-glycero-D-galacto-non-2-ulopyranosonate 9-phosphate + Orthophosphate (R11439, EC 2.5.1.132). Catalysed by sialic acid synthase: NANS.
- 3-Deoxy-D-glycero-D-galacto-non-2-ulopyranosonate => CMP-3-deoxy-D-glycero-D-galacto-non-2-ulopyranosonate. CTP + 3-Deoxy-D-glycero-D-galacto-non-2-ulopyranosonate <=> Diphosphate + CMP-3-deoxy-D-glycero-D-galacto-non-2-ulopyranosonate (R11441, EC 2.7.7.92). Catalysed by N-acylneuraminate/3-deoxy-D-glycero-D-galacto-nononate cytidylyltransferase: Csas.
- D-Mannose 1-phosphate <=> GDP-mannose. GTP + D-Mannose 1-phosphate <=> Diphosphate + GDP-mannose (R00885, EC 2.7.7.13). Catalysed by mannose-1-phosphate guanylyltransferase: Gmppa (121854356), Gmppb (121876442).
- N-Glycoloyl-neuraminate <=> CMP-N-glycoloylneuraminate. CTP + N-Glycoloyl-neuraminate <=> Diphosphate + CMP-N-glycoloylneuraminate (R04215, EC 2.7.7.43). Catalysed by N-acylneuraminate/3-deoxy-D-glycero-D-galacto-nononate cytidylyltransferase: Csas.
- Ferricytochrome b5 => Ferrocytochrome b5. NADH + 2 Ferricytochrome b5 <=> NAD+ + 2 Ferrocytochrome b5 + H+ (R00100, EC 1.6.2.2). Catalysed by cytochrome-b5 reductase: 121853413, 121860125, 121869679.
- N-Acetylneuraminate => N-Acetyl-D-mannosamine. N-Acetylneuraminate <=> N-Acetyl-D-mannosamine + Pyruvate (R01811, EC 4.1.3.3). Catalysed by N-acetylneuraminate lyase: 121869955.
- D-Glucose 1-phosphate <=> UDP-glucose. UTP + D-Glucose 1-phosphate <=> Diphosphate + UDP-glucose (R00289, EC 2.7.7.9). Catalysed by UTP--glucose-1-phosphate uridylyltransferase: 121855000, 121868847.
- N-Acetyl-alpha-D-glucosamine 1-phosphate => UDP-N-acetyl-alpha-D-glucosamine. UTP + N-Acetyl-alpha-D-glucosamine 1-phosphate <=> Diphosphate + UDP-N-acetyl-alpha-D-glucosamine (R00416, EC 2.7.7.23). Catalysed by UDP-N-acetylglucosamine/UDP-N-acetylgalactosamine diphosphorylase: mmy (121865198).

## Modules complete in this genome
- GDP-L-Fuc biosynthesis, GDP-Man => GDP-L-Fuc (M01016)
